AMP biosynthesis via salvage pathway in Roseateles toxinivorans

Class: Purine metabolism. Proteins placed by automatic annotation (unreviewed entries).

Sub-pathway: AMP from ADP
Step 1 of 1: adenylate kinase (EC 2.7.4.3). Genes: adk (DES47_101470, A0A4R6QUB8)
  AMP + ATP = 2 ADP [RHEA:12973]

Sub-pathway: AMP from adenine
Step 1 of 1: adenine phosphoribosyltransferase (EC 2.4.2.7). Genes: apt (DES47_102332, A0A4R6QPK2)
  AMP + diphosphate = 5-phospho-alpha-D-ribose 1-diphosphate + adenine [RHEA:16609]
